Organism: Deinococcus cellulosilyticus NBRC 106333 = KACC 11606. Proteins placed by automatic annotation (unreviewed entries).

Sub-pathway: dimethylallyl diphosphate from (2E)-4-hydroxy-3-methylbutenyl diphosphate
Step 1 of 1: 4-hydroxy-3-methylbut-2-enyl diphosphate reductase (EC 1.17.7.4). Genes: ispH (DC3_29900, A0A511N3B5)
  dimethylallyl diphosphate + 2 oxidized [2Fe-2S]-[ferredoxin] + H2O = (2E)-4-hydroxy-3-methylbut-2-enyl diphosphate + 2 reduced [2Fe-2S]-[ferredoxin] + 2 H(+) [RHEA:24825]
  isopentenyl diphosphate + 2 oxidized [2Fe-2S]-[ferredoxin] + H2O = (2E)-4-hydroxy-3-methylbut-2-enyl diphosphate + 2 reduced [2Fe-2S]-[ferredoxin] + 2 H(+) [RHEA:24488]

Pathway: dimethylallyl diphosphate biosynthesis (isoprenoid biosynthesis) in Deinococcus cellulosilyticus NBRC 106333 = KACC 11606.
